Urea degradation in Luteipulveratus halotolerans

Class: Nitrogen metabolism. Proteins placed by automatic annotation (unreviewed entries).

Sub-pathway: CO(2) and NH(3) from urea (urease route)
Step 1 of 1: urease (EC 3.5.1.5). Genes: ureC (VV01_02735, A0A0L6CER0)
  urea + 2 H2O + H(+) = hydrogencarbonate + 2 NH4(+) [RHEA:20557]
